Tetrahydrofolate interconversion in Sphingomonas ginsenosidimutans

Class: One-carbon metabolism. Proteins placed by automatic annotation (unreviewed entries).

Member: glycine hydroxymethyltransferase (EC 2.1.2.1); D-alanine 2-hydroxymethyltransferase (EC 2.1.2.7). Genes: glyA (COA17_06695, A0A2A4HXE5)
  (6R)-5,10-methylene-5,6,7,8-tetrahydrofolate + glycine + H2O = (6S)-5,6,7,8-tetrahydrofolate + L-serine [RHEA:15481]
  (6R)-5,10-methylene-5,6,7,8-tetrahydrofolate + D-alanine + H2O = 2-methylserine + (6S)-5,6,7,8-tetrahydrofolate [RHEA:10064]
Member: methylenetetrahydrofolate reductase (NADH) (EC 1.5.1.54); methylenetetrahydrofolate reductase [NAD(P)H] (EC 1.5.1.20). Genes: metF (COA17_02040, A0A2A4HZF0)
  (6S)-5-methyl-5,6,7,8-tetrahydrofolate + NAD(+) = (6R)-5,10-methylene-5,6,7,8-tetrahydrofolate + NADH + H(+) [RHEA:19821]
Member: methenyltetrahydrofolate cyclohydrolase (EC 3.5.4.9); methylenetetrahydrofolate dehydrogenase (NADP(+)) (EC 1.5.1.5). Genes: folD (COA17_05695, A0A2A4I0D6)
  (6R)-5,10-methenyltetrahydrofolate + H2O = (6R)-10-formyltetrahydrofolate + H(+) [RHEA:23700]
  (6R)-5,10-methylene-5,6,7,8-tetrahydrofolate + NADP(+) = (6R)-5,10-methenyltetrahydrofolate + NADPH [RHEA:22812]
